Aminoacyl-tRNA biosynthesis - Flavobacterium agricola
KEGG pathway fag00970
Organism: Flavobacterium agricola (Prokaryotes > Bacteria > Bacteroidota > Flavobacterium)
Genes are placed on KEGG's reference pathway by orthology. The organism may not use every step.
Only part of this genome's gene assignments is listed here.
Class: Genetic Information Processing > Translation

Reactions
  L-Tyrosine => L-Tyrosyl-tRNA(Tyr). ATP + L-Tyrosine + tRNA(Tyr) <=> AMP + Diphosphate + L-Tyrosyl-tRNA(Tyr) (R02918, EC 6.1.1.1). Catalysed by tyrosyl-tRNA synthetase: tyrS (K5I29_12720).
  L-Alanine => L-Alanyl-tRNA. ATP + L-Alanine + tRNA(Ala) <=> AMP + Diphosphate + L-Alanyl-tRNA (R03038, EC 6.1.1.7). Catalysed by alanyl-tRNA synthetase: alaS (K5I29_08465).
  L-Arginine => L-Arginyl-tRNA(Arg). ATP + L-Arginine + tRNA(Arg) <=> AMP + Diphosphate + L-Arginyl-tRNA(Arg) (R03646, EC 6.1.1.19). Catalysed by arginyl-tRNA synthetase: argS (K5I29_13250).
  L-Asparagine => L-Asparaginyl-tRNA(Asn). ATP + L-Asparagine + tRNA(Asn) <=> AMP + Diphosphate + L-Asparaginyl-tRNA(Asn) (R03648, EC 6.1.1.22). Catalysed by asparaginyl-tRNA synthetase: asnS (K5I29_12510).
  L-Cysteine => L-Cysteinyl-tRNA(Cys). ATP + L-Cysteine + tRNA(Cys) <=> AMP + Diphosphate + L-Cysteinyl-tRNA(Cys) (R03650, EC 6.1.1.16). Catalysed by cysteinyl-tRNA synthetase: cysS (K5I29_01700).
  L-Glutamine => Glutaminyl-tRNA. ATP + L-Glutamine + tRNA(Gln) <=> AMP + Diphosphate + Glutaminyl-tRNA (R03652, EC 6.1.1.18). Catalysed by glutaminyl-tRNA synthetase: K5I29_10770.
  Glycine => Glycyl-tRNA(Gly). ATP + Glycine + tRNA(Gly) <=> AMP + Diphosphate + Glycyl-tRNA(Gly) (R03654, EC 6.1.1.14). Catalysed by glycyl-tRNA synthetase: K5I29_09840.
  L-Histidine => L-Histidyl-tRNA(His). ATP + L-Histidine + tRNA(His) <=> AMP + Diphosphate + L-Histidyl-tRNA(His) (R03655, EC 6.1.1.21). Catalysed by histidyl-tRNA synthetase: hisS (K5I29_00345).
  L-Isoleucine => L-Isoleucyl-tRNA(Ile). ATP + L-Isoleucine + tRNA(Ile) <=> AMP + Diphosphate + L-Isoleucyl-tRNA(Ile) (R03656, EC 6.1.1.5). Catalysed by isoleucyl-tRNA synthetase: ileS (K5I29_11440).
  L-Leucine => L-Leucyl-tRNA. ATP + L-Leucine + tRNA(Leu) <=> AMP + Diphosphate + L-Leucyl-tRNA (R03657, EC 6.1.1.4). Catalysed by leucyl-tRNA synthetase: leuS (K5I29_12590).
  L-Lysine => L-Lysyl-tRNA. ATP + L-Lysine + tRNA(Lys) <=> AMP + Diphosphate + L-Lysyl-tRNA (R03658, EC 6.1.1.6). Catalysed by lysyl-tRNA synthetase, class II: lysS (K5I29_08395).
  L-Methionine => L-Methionyl-tRNA. ATP + L-Methionine + tRNA(Met) <=> AMP + Diphosphate + L-Methionyl-tRNA (R03659, EC 6.1.1.10). Catalysed by methionyl-tRNA synthetase: metG (K5I29_10180).
  L-Methionyl-tRNA + 10-Formyltetrahydrofolate <=> Tetrahydrofolate + N-Formylmethionyl-tRNA (R03940, EC 2.1.2.9). Catalysed by methionyl-tRNA formyltransferase: fmt (K5I29_07695).
  L-Phenylalanine => L-Phenylalanyl-tRNA(Phe). ATP + L-Phenylalanine + tRNA(Phe) <=> AMP + Diphosphate + L-Phenylalanyl-tRNA(Phe) (R03660, EC 6.1.1.20). Catalysed by phenylalanyl-tRNA synthetase beta chain: pheT (K5I29_05730).
  L-Proline => L-Prolyl-tRNA(Pro). ATP + L-Proline + tRNA(Pro) <=> AMP + Diphosphate + L-Prolyl-tRNA(Pro) (R03661, EC 6.1.1.15). Catalysed by prolyl-tRNA synthetase: proS (K5I29_07550).
  L-Threonine => L-Threonyl-tRNA(Thr). ATP + L-Threonine + tRNA(Thr) <=> AMP + Diphosphate + L-Threonyl-tRNA(Thr) (R03663, EC 6.1.1.3). Catalysed by threonyl-tRNA synthetase: thrS (K5I29_07330).
  L-Tryptophan => L-Tryptophanyl-tRNA(Trp). ATP + L-Tryptophan + tRNA(Trp) <=> AMP + Diphosphate + L-Tryptophanyl-tRNA(Trp) (R03664, EC 6.1.1.2). Catalysed by tryptophanyl-tRNA synthetase: trpS (K5I29_11510).
  L-Valine => L-Valyl-tRNA(Val). ATP + L-Valine + tRNA(Val) <=> AMP + Diphosphate + L-Valyl-tRNA(Val) (R03665, EC 6.1.1.9). Catalysed by valyl-tRNA synthetase: K5I29_05805.
  L-Glutamate => L-Glutamyl-tRNA(Glu). tRNA(Glu) + L-Glutamate + ATP <=> L-Glutamyl-tRNA(Glu) + Diphosphate + AMP (R05578, EC 6.1.1.17). Catalysed by glutamyl-tRNA synthetase: gltX (K5I29_10835).

Other genes on the map
  K5I29_11885: tRNA-Asn [K14220]
  K5I29_12855: tRNA-Asp [K14221]
  K5I29_12860: tRNA-Asp [K14221]
  K5I29_08275: tRNA-Trp [K14235]
  K5I29_00845: tRNA-Tyr [K14236]
  K5I29_00850: tRNA-Tyr [K14236]
